# Lipid metabolism > fatty acid biosynthesis > citrate shuttle > mitochondrial dicarboxylate transporter

Organism: Hordeum vulgare
Source: MapMan bin assignment (PLAZA 5.0)

Genes assigned to this bin (2):
- Horvu_MOREX_1H01G197000
- Horvu_MOREX_3H01G165300

Identifier: 5.1.1.1
Parent bin: Lipid metabolism > fatty acid biosynthesis > citrate shuttle
